# Glutathione metabolism - Anaplasma ovis
KEGG pathway aoh00480
Organism: Anaplasma ovis (Prokaryotes > Bacteria > Alphaproteobacteria > Anaplasma)
Projected from a reference pathway through KEGG orthologs, so not all of it need apply to this organism.
Class: Metabolism > Metabolism of other amino acids

## Glutathione biosynthesis, glutamate => glutathione (module M00118, complete in this genome)
1) L-Glutamate => gamma-L-Glutamyl-L-cysteine. ATP + L-Glutamate + L-Cysteine <=> ADP + Orthophosphate + gamma-L-Glutamyl-L-cysteine (R00894, EC 6.3.2.2). Catalysed by glutamate---cysteine ligase: AOV_05125.
2) gamma-L-Glutamyl-L-cysteine => Glutathione. ATP + gamma-L-Glutamyl-L-cysteine + Glycine <=> ADP + Orthophosphate + Glutathione (R00497, EC 6.3.2.3). Catalysed by glutathione synthase: AOV_00565.

## Further reactions
- Cys-Gly => Glycine + L-Cysteine. Cys-Gly + H2O <=> L-Cysteine + Glycine (R00899, EC 3.4.11.1). Catalysed by leucyl aminopeptidase: pepA (AOV_03525).
- RX + Glutathione => R-S-Glutathione. RX + Glutathione <=> Halide + R-S-Glutathione (R03522, EC 2.5.1.18). Catalysed by glutathione S-transferase: gst (AOV_01270).
- R-S-Cysteinylglycine => S-Substituted L-cysteine + Glycine. R-S-Cysteinylglycine + H2O <=> S-Substituted L-cysteine + Glycine (R04951, EC 3.4.11.1). Catalysed by leucyl aminopeptidase: pepA.
- NADP+ => NADPH. Isocitrate + NADP+ <=> 2-Oxoglutarate + CO2 + NADPH + H+ (R00267, EC 1.1.1.42). Catalysed by isocitrate dehydrogenase: icd (AOV_04255).

## Modules complete in this genome
- Glutathione biosynthesis, glutamate => glutathione (M00118)
